MapMan bin: Cellular respiration > oxidative phosphorylation > cytochrome c > cytochrome c protein
Species: Secale cereale
Database: MapMan bin assignment (PLAZA 5.0)
Identifier: 2.4.4.1
Parent bin: Cellular respiration > oxidative phosphorylation > cytochrome c

Genes assigned to this bin (2):
- GWHGASIY003464
- GWHGASIY017054
